Carbohydrate-active enzymes of one genome, by CAZy family (locus or protein name [GenBank protein]).
Glycoside Hydrolases (GH) in 19 proteins; GlycosylTransferases (GT) in 20 proteins; Carbohydrate Esterases (CE) in 1 proteins; Carbohydrate-Binding Modules (CBM) in 10 proteins

GH1 (1): BG95_08890 [APT72944.1]
GH3 (1): BG95_04850 [APT72214.1]
GH13 (5): BG95_04580 [APT72168.1]; BG95_03550 [APT72014.1]; BG95_08390 [APT72868.1]; BG95_04745 [APT72198.1]; BG95_03055 [APT71931.1]
GH20 (1): BG95_06970 [APT72602.1]
GH23 (3): BG95_00395 [APT71456.1]; BG95_03135 [APT71947.1]; BG95_07325 [APT72670.1]
GH31 (1): BG95_08760 [APT72918.1]
GH36 (1): BG95_04675 [APT72185.1]
GH57 (1): BG95_02795 [APT71892.1]
GH130 (1): BG95_04595 [APT72171.1]
GH191 (1): BG95_05705 [APT72362.1]
GHnc (1): BG95_07470 [APT72697.1]
GT2 (3): BG95_00535 [APT72985.1]; BG95_02215 [APT71782.1]; BG95_02210 [APT71781.1]
GT4 (8): BG95_04925 [APT72225.1]; BG95_06130 [APT72440.1]; BG95_04920 [APT73047.1]; BG95_04170 [APT72098.1]; BG95_09145 [APT72970.1]; BG95_00665 [APT71499.1]; BG95_04975 [APT73049.1]; BG95_05720 [APT72365.1]
GT5 (1): BG95_01570 [APT71663.1]
GT26 (1): BG95_07445 [APT72693.1]
GT28 (1): BG95_05205 [APT72272.1]
GT35 (1): BG95_00415 [APT71460.1]
GT51 (1): BG95_03295 [APT71978.1]
GT119 (2): BG95_05355 [APT72300.1]; BG95_03735 [APT72039.1]
GT121 (1): BG95_03005 [APT71922.1]
GTnc (1): BG95_04910 [APT72223.1]
CE9 (1): BG95_04825 [APT72209.1]
CBM41+CBM48+GH13 (1): BG95_03060 [APT71932.1]
CBM48+CBM48 (1): BG95_05035 [APT72244.1]
CBM48+CBM48+CBM48 (1): BG95_03585 [APT72018.1]
CBM48+GH13 (1): BG95_06205 [APT72453.1]
CBM50 (3): BG95_06195 [APT72451.1]; BG95_08310 [APT72853.1]; BG95_06835 [APT72575.1]
CBM50+CBM50 (1): BG95_02075 [APT71756.1]
CBMnc (1): BG95_05710 [APT72363.1]

The entry described above is Thermosipho sp. 1063.